L-tryptophan biosynthesis in Xylanibacter rarus

Class: Amino-acid biosynthesis. Proteins placed by automatic annotation (unreviewed entries).

Sub-pathway: L-tryptophan from chorismate
Step 3 of 5: phosphoribosylanthranilate isomerase (EC 5.3.1.24). Genes: trpF (ACU52_06310, A0A8E1US05)
  N-(5-phospho-beta-D-ribosyl)anthranilate = 1-(2-carboxyphenylamino)-1-deoxy-D-ribulose 5-phosphate [RHEA:21540]
